Selenocysteinyl-tRNA(Sec) biosynthesis in Hyphopichia burtonii NRRL Y-1933

Class: Aminoacyl-tRNA biosynthesis. Proteins placed by automatic annotation (unreviewed entries).

Other members. Genes: HYPBUDRAFT_204531 (A0A1E4RHY8)
